UDP-N-acetyl-alpha-D-glucosamine biosynthesis in Marinobacter adhaerens HP15

Class: Nucleotide-sugar biosynthesis. Proteins placed by automatic annotation (unreviewed entries).

Sub-pathway: UDP-N-acetyl-alpha-D-glucosamine from N-acetyl-alpha-D-glucosamine 1-phosphate
Step 1 of 1: UDP-N-acetylglucosamine diphosphorylase (EC 2.7.7.23); glucosamine-1-phosphate N-acetyltransferase (EC 2.3.1.157). Genes: glmU (HP15_3677, E4PHE0)
  N-acetyl-alpha-D-glucosamine 1-phosphate + UTP + H(+) = UDP-N-acetyl-alpha-D-glucosamine + diphosphate [RHEA:13509]
  alpha-D-glucosamine 1-phosphate + acetyl-CoA = N-acetyl-alpha-D-glucosamine 1-phosphate + CoA + H(+) [RHEA:13725]
